Capsule polysaccharide biosynthesis in Thiocapsa marina 5811

Class: Capsule biogenesis. Proteins placed by automatic annotation (unreviewed entries).

Member: protein-tyrosine-phosphatase (EC 3.1.3.48). Genes: ThimaDRAFT_3402 (F9UEP9)
  O-phospho-L-tyrosyl-[protein] + H2O = L-tyrosyl-[protein] + phosphate [RHEA:10684]
